Organism: Homo sapiens
Evidence: text mining, prediction, high-throughput screens or automatic expansion of pathway diagrams; not curated as such by hand

Text-mined or predicted regulation:
- SP1 (Transcription factor Sp1) induces transcription of [this gene product] [ExTRI; PMID 12004059, 9867805]
- ZBTB7A (Zinc finger and BTB domain-containing protein 7A) represses transcription of [this gene product] [ExTRI, GEREDB; PMID 12004059, 17595526]
- SP3 (Transcription factor Sp3) induces transcription of [this gene product] [ExTRI; PMID 9867805]
- SP4 (Transcription factor Sp4) induces transcription of [this gene product] [ExTRI; PMID 9867805]
- Transcription factors without a cited paper, each regulates transcription of [this gene product]: CEBPA, ETS1, FOXA1, STAT1 [PAZAR, DoRothEA confidence D]

Target: ADH5
Identifier: P11766
Protein name: Alcohol dehydrogenase class-3